A KEGG organism pathway
Organism: Afipia carboxidovorans OM4 (Prokaryotes > Bacteria > Alphaproteobacteria > Afipia)
The steps and any description are KEGG's general ones. This genome's genes are matched to them by orthology.

[Interactions and regulation (reference wiring, genes placed by orthology)]
* OCA4_c05630 [ptsH] activates OCA4_c05640 [manXa] by phosphorylation.
* OCA4_c05640 [manXa] is linked to D-Mannose 6-phosphate (relation type not given).
* D-Mannose is linked to OCA4_c05640 [manXa] (relation type not given).
* Nitrogen is linked to ptsN1/ptsN2 (relation type not given).

[Genes]
* OCA4_c05630: phosphotransferase system, phosphocarrier HPr protein [K02784]
* OCA4_c05640: phosphotransferase system, fructose subfamily IIA component [K02793; EC 2.7.1.191]
* ptsP (OCA4_c04120): phosphoenolpyruvate-protein phosphotransferase PtsP [K08484; EC 2.7.3.9]
* ptsN1 (OCA4_c00720): nitrogen regulatory protein PtsN [K02806; EC 2.7.1.-]
* ptsN2 (OCA4_c03330): nitrogen regulatory protein PtsN [K02806; EC 2.7.1.-]

Name of this pathway: Phosphotransferase system (PTS) - Afipia carboxidovorans OM4
KEGG pathway oco02060
Class: Environmental Information Processing > Membrane transport
